CRISPR-Cas system in Desulfosediminicola ganghwensis IMCC35004

Genome GCF_005116675.2 (Thermodesulfobacteriota); 1 of 46 orthologous groups present.

- Csa3, CRISPR-associated protein Csa3, CARF domain (COG3415): FCL45_RS01255 (WP_136795494.1, 169 aa), FCL45_RS23555 (WP_136799920.1, 344 aa)
Not found in this genome: Cas3 (COG1203), Csm5 (COG1332), Cmr4 (COG1336), Csm3 (COG1337), Cas2 (COG1343), Cas10 (COG1353), Cmr1 (COG1367), Csm2 (COG1421), Cas4 (COG1468), Csx1 (COG1517), Cas1 (COG1518), Csm4 (COG1567), Cas6 (COG1583), Cmr6 (COG1604), Cas5 (COG1688), Cmr3 (COG1769), Cas7 (COG1857), Cas3 (COG2254), Cmr5 (COG3337), Cas9 (COG3513), Cas7 (COG3649), Csm6 (COG4006), Cas4 (COG4343), Cas6a (COG5551), Cas10d (COG5930), Cas12a (COG5931), Cas3f (COG5932), Cas5f (COG5933), Cas6e (COG5934), Cas6f (COG5935), Cas7f (COG5936), Cas8a4 (COG5937), Cas8b1 (COG5938), Cas8b2 (COG5939), Cas8b3 (COG5940), Cas8c (COG5941), Cas8e (COG5942), Cas8f (COG5943), Cas8g1 (COG5944), Csb1gr7 (COG5945), Csb5gr5 (COG5946), Csc1gr5 (COG5947), Csc2gr7 (COG5948), Cse2gr11 (COG5949), Csx10gr5 (COG5950)
